EMBL GEMs Cryobacterium flavum CGMCC 1 11215: Amino acids and related molecules
Organism: Cryobacterium flavum CGMCC 1 11215
12 reactions and 10 genes.
The model file names no subsystems; reactions are grouped by the subsystem or pathway that their identifiers have in BiGG, VMH, KEGG or MetaCyc, so a group may be only a fragment of its pathway.

1. Acetylornithine deacetylase (ACODA_1), EC 3.5.1.14, 3.5.1.16
   N2-Acetyl-L-ornithine + H2O -> Acetate + L Ornithine  (cytosol)
   Genes: WP_092340149.1

2. Ornithine transaminase (ORNTA_1), EC 2.6.1.13
   2-Oxoglutarate + L Ornithine -> L-Glutamate + L-Glutamate 5-semialdehyde  (cytosol)
   Genes: WP_092338818.1

3. Arginase (ARGN_1), EC 3.5.3.1
   L-Arginine + H2O -> Urea + L Ornithine  (cytosol)
   Genes: WP_092341115.1

4. Dihydroxy acid dehydratase  2 3 dihydroxy 3 methylpentanoate (DHAD3)
   (R)-2,3-Dihydroxy-3-methylpentanoate -> H2O + R 2 Oxo 3 methylpentanoate  (cytosol)
   Genes: WP_092338181.1

5. Isoleucine dehydrogenase (ILEDHr), EC 1.4.1.20, 1.4.1.9
   H2O + L-Isoleucine + NAD+ <-> H+ + NADH + Ammonium + R 2 Oxo 3 methylpentanoate  (cytosol)
   Genes: WP_092339315.1

6. Gamma glutamyltransferase (GGTAe2), EC 3.4.19, 3.4.19.13
   Reduced glutathione + H2O <-> Cys-Gly + L-Glutamate  (extracellular space)
   Genes: WP_092340775.1

7. Imidazolonepropionase (IZPN_1), EC 3.5.2, 3.5.2.7
   H2O + 4-Imidazolone-5-propanoate -> N-Formimidoyl-L-glutamate  (cytosol)
   Genes: WP_092340832.1

8. Phosphoribosyl AMP cyclohydrolase (PRAMPC_1), EC 3.5.4.19
   H+ + H2O + 1-(5-Phosphoribosyl)-AMP -> 1-(5-Phosphoribosyl)-5-[(5-phosphoribosylamino)methylideneamino]imidazole-4-carboxamide  (cytosol)
   Genes: WP_092340076.1

9. O succinylhomoserine lyase  methanethiol (SHSL3), EC 4.2.99.9
   O-Succinyl-L-homoserine + Methanethiol -> H+ + L-Methionine + Succinate  (cytosol)

10. L methionine S oxide reductase  H2O2 (METSR_S2)
   Hydrogen peroxide + L-Methionine -> H2O + L Methionine S oxide  (cytosol)
   Genes: WP_092339891.1

11. L methionine S oxide reductase  trdrd (METSR_S1), EC 1.8.4.13, 1.8.4.14
   Reduced thioredoxin + L Methionine S oxide -> H2O + L-Methionine + Oxidized thioredoxin  (cytosol)
   Genes: WP_092339891.1

12. Tryptophanase  L cysteine (TRPAS1), EC 4.4.1.1, 4.4.1.28, 4.4.1.8
   L-Cysteine + H2O -> H+ + Hydrogen sulfide + Ammonium + Pyruvate  (cytosol)
   Genes: WP_092340594.1